EMBL GEMs Paracoccus saliphilus DSM 18447: Exchange and demand reactions
Organism: Paracoccus saliphilus DSM 18447
162 reactions.

Boundary reactions, extracellular space, both ways: D-Glucose; H2O; 2-Dehydro-D-gluconate; H+; 2-Phosphoglycolate; 3,4-Dihydroxy-trans-cinnamate; L-Leucine; 3'-AMP; 3'-cmp; 3'-GMP; 3-Methylbutanoic acid; 3'-UMP; 4-Hydroxybenzaldehyde; 4-Hydroxybenzoate; L-Alanine; Chloride; 5-Methylthio-D-ribose; Dextrin; L-Arabinose; Acetoacetate; Acetaldehyde; Acetate; Choline; Phosphate; Ammonium; Adenine; Agmatine; L-Malate; D-Alanyl-D-alanine; L-Asparagine; D-Alanine; L-Glutamine; Glycine; L-Arginine; Allantoin; Cys-Gly; Maltose; N-Acetyl-D-glucosamine(anhydrous)N-Acetylmuramic acid; D Arabinose; Fe3+; L-Lysine; Ornithine; L-Aspartate; Arsenite; Arsenate; Potassium; L-Proline; Methanol; Butanesulfonate; Butyrate (n-C4:0); Benzaldehyde; Benzoate; Calcium; Choline sulfate; Citrate; Magnesium; Mn2+; Co2+; Zinc; Succinate; CO2; Cu2+; O2; L-Glutamate; Decanoate (n-C10:0); D-Serine; D-Galacturonate; Ethanolamine; Ethanesulfonate; Ethanol; H2; Fe2+; Enterochelin; Fe-enterobactin; Ferulate; D-Fructose; Fumarate; Sn-Glycero-3-phosphocholine; Sn-Glycero-3-phosphoethanolamine; Glycerophosphoglycerol; Sn-Glycero-3-phospho-1-inositol; Glycerophosphoserine; D-Galactose; D-Galactonate; D Galactarate; D-Galactarate; Galactitol; Reduced glutathione; D-Glucarate; D-Glucuronate; Glycerol 3-phosphate; Glycine betaine; Glycerol 2-phosphate; Glycerol; Guanine; Hydrogen sulfide; Hexanesulfonate; L-Histidine; 4-Hydroxyphenylacetate; Hypoxanthine; Taurine; Isobutyrate; L-Isoleucine; Indole; Isethionic acid; KDO(2)-lipid IV(A); Alpha L Arabinan; Lactose; L-Lactate; Maltoheptaose; D-Mannose 1-phosphate; Two linked disacharide pentapeptide murein units (uncrosslinked, middle of chain); Two disacharide linked murein units, pentapeptide crosslinked tetrapeptide (A2pm->D-ala) (middle of chain); Three disacharide linked murein units (pentapeptide crosslinked tetrapeptide (A2pm->D-ala) tetrapeptide corsslinked tetrapeptide (A2pm->D-ala)) (middle of chain); Two disacharide linked murein units, tetrapeptide corsslinked tetrapeptide (A2pm->D-ala) (middle of chain); Three disacharide linked murein units (tetrapeptide crosslinked tetrapeptide (A2pm->D-ala) & tetrapeptide corsslinked tetrapeptide (A2pm->D-ala)) (middle of chain); Two linked disacharide pentapeptide and tetrapeptide murein units (uncrosslinked, middle of chain); Two linked disacharide tetrapeptide murein units (uncrosslinked, middle of chain); Two linked disacharide tetrapeptide and tripeptide murein units (uncrosslinked, middle of chain); Two linked disacharide pentapeptide and tripeptide murein units (uncrosslinked, middle of chain); L-Methionine; Molybdate; Methanesulfonate; NMN; Nitrite; N Ribosylnicotinamide C11H15N2O5; Nitrate; Undecaprenyl diphosphate galactose-rhamnose-mannose-abequose-acetyl; Octanoate (n-C8:0); Phenylacetic acid; Phthiocerol dimycocerosate A (Mtb); Propionate (n-C3:0); L-Prolinylglycine; Psicoselysine; Pyridoxine; Pyruvate; Sulfate; Urate; L-Valine; Ribitol; Spermidine; D-Ribose; L-Rhamnose; Salmochelin-S4-Fe-III; Salmochelin-S4; D-Sorbitol; Shikimate; Sucrose; Sulfoacetate; D-tartrate.
Boundary reactions, extracellular space, both ways: Toluene; Trehalose; Thiosulfate; Uracil; Xanthine; D-Xylose.
Boundary reactions, cytosol, leaves the system: 2-Octaprenyl-6-hydroxyphenol; 4-Hydroxy-benzyl alcohol; 5'-deoxyribose; Bis-molybdopterin guanine dinucleotide; Heme O; Siroheme.